A KEGG organism pathway
Organism: Limnoglobus roseus (Prokaryotes > Bacteria > Planctomycetota > Limnoglobus)
Projected from a reference pathway through KEGG orthologs, so not all of it need apply to this organism.

[Reactions]
  Phenol => 4-Hydroxybenzoate. 4-Hydroxybenzoate <=> Phenol + CO2 (R01238, EC 4.1.1.61). Catalysed by flavin prenyltransferase: PX52LOC_04316.
  Benzonitrile => Benzoate. Benzonitrile + 2 H2O <=> Benzoate + Ammonia (R05591, EC 3.5.5.1). Catalysed by nitrilase: PX52LOC_03589, PX52LOC_04805.
  Benzamide => Benzoate. Benzamide + H2O <=> Benzoate + Ammonia (R05590, EC 3.5.1.4). Catalysed by amidase: PX52LOC_00561.

Name of this pathway: Aminobenzoate degradation - Limnoglobus roseus
KEGG pathway lrs00627
Class: Metabolism > Xenobiotics biodegradation and metabolism
